Ccser2
Organism: Mus musculus (translated from human by orthology)
Evidence: text mining, prediction, high-throughput screens or automatic expansion of pathway diagrams; not curated as such by hand
Identifier: Q3UHI0
Protein name: Serine-rich coiled-coil domain-containing protein 2

Text-mined or predicted regulation:
E2f4 (Transcription factor E2F4) regulates transcription of Ccser2 [HTRIdb, PAZAR, DoRothEA confidence D; PMID 17531812]
Transcription factors without a cited paper, each regulates transcription of Ccser2: Cebpa [HOCOMOCO, PAZAR, DoRothEA confidence C]; Ctcf, E2f1, Esr1, Ets1, Fos, Foxa1, Gata2, Gata3, Hnf4a, Prdm14, Sox2, Stat1, Tal1, Tfap2c, Tp53 [PAZAR, DoRothEA confidence D]; Mitf [ARACNe-GTEx, PAZAR, DoRothEA confidence D]; Nr5a2, Stat5b, Znf750 [ReMap, DoRothEA confidence D]